CTP biosynthesis via de novo pathway in Enterococcus rivorum

Class: Pyrimidine metabolism. Proteins placed by automatic annotation (unreviewed entries).

Sub-pathway: UDP from UMP (UMPK route)
Step 1 of 1: UMP kinase (EC 2.7.4.22). Genes: pyrH (BCR26_11200, A0A1E5KYG0)
  UMP + ATP = UDP + ADP [RHEA:24400]

Sub-pathway: CTP from UDP
Step 2 of 2: CTP synthase (glutamine hydrolyzing) (EC 6.3.4.2). Genes: pyrG (BCR26_05540, A0A1E5KTA5)
  UTP + L-glutamine + ATP + H2O = CTP + L-glutamate + ADP + phosphate + 2 H(+) [RHEA:26426]
  L-glutamine + H2O = L-glutamate + NH4(+) [RHEA:15889]
  UTP + NH4(+) + ATP = CTP + ADP + phosphate + 2 H(+) [RHEA:16597]
